Solute transport > carrier-mediated transport > MFS superfamily > OCT family > nicotinate transporter (NiaP)
Aquilegia oxysepala, MapMan bin assignment (PLAZA 5.0)

Identifier: 24.2.2.3.1
Parent bin: Solute transport > carrier-mediated transport > MFS superfamily > OCT family

Genes assigned to this bin (2):
- Aqoxy5G03696
- Aqoxy5G03697
